L-histidine biosynthesis in Solilutibacter oculi

Class: Amino-acid biosynthesis. Proteins placed by automatic annotation (unreviewed entries).

Sub-pathway: L-histidine from 5-phospho-alpha-D-ribose 1-diphosphate
Step 1 of 9: ATP phosphoribosyltransferase (EC 2.4.2.17). Genes: hisG (DCD74_05295, A0A344J581)
  1-(5-phospho-beta-D-ribosyl)-ATP + diphosphate = 5-phospho-alpha-D-ribose 1-diphosphate + ATP [RHEA:18473]
Step 3 of 9: phosphoribosyl-AMP cyclohydrolase (EC 3.5.4.19); phosphoribosyl-ATP diphosphatase (EC 3.6.1.31). Genes: hisI (DCD74_05260, A0A344J575)
  1-(5-phospho-beta-D-ribosyl)-5'-AMP + H2O = 1-(5-phospho-beta-D-ribosyl)-5-[(5-phospho-beta-D-ribosylamino)methylideneamino]imidazole-4-carboxamide [RHEA:20049]
  1-(5-phospho-beta-D-ribosyl)-ATP + H2O = 1-(5-phospho-beta-D-ribosyl)-5'-AMP + diphosphate + H(+) [RHEA:22828]
Step 4 of 9: 1-(5-phosphoribosyl)-5-[(5-phosphoribosylamino)methylideneamino]imidazole-4-carboxamide isomerase (EC 5.3.1.16). Genes: hisA (DCD74_05270, A0A344J8W4)
  1-(5-phospho-beta-D-ribosyl)-5-[(5-phospho-beta-D-ribosylamino)methylideneamino]imidazole-4-carboxamide = 5-[(5-phospho-1-deoxy-D-ribulos-1-ylimino)methylamino]-1-(5-phospho-beta-D-ribosyl)imidazole-4-carboxamide [RHEA:15469]
Step 5 of 9: imidazole glycerol-phosphate synthase (EC 4.3.2.10). Genes: hisF (DCD74_05265, A0A344J576)
  5-[(5-phospho-1-deoxy-D-ribulos-1-ylimino)methylamino]-1-(5-phospho-beta-D-ribosyl)imidazole-4-carboxamide + L-glutamine = D-erythro-1-(imidazol-4-yl)glycerol 3-phosphate + 5-amino-1-(5-phospho-beta-D-ribosyl)imidazole-4-carboxamide + L-glutamate + H(+) [RHEA:24793]
Step 5 of 9: imidazole glycerol-phosphate synthase (EC 4.3.2.10); glutaminase (EC 3.5.1.2). Genes: hisH (DCD74_05275, A0A344J577)
  5-[(5-phospho-1-deoxy-D-ribulos-1-ylimino)methylamino]-1-(5-phospho-beta-D-ribosyl)imidazole-4-carboxamide + L-glutamine = D-erythro-1-(imidazol-4-yl)glycerol 3-phosphate + 5-amino-1-(5-phospho-beta-D-ribosyl)imidazole-4-carboxamide + L-glutamate + H(+) [RHEA:24793]
  L-glutamine + H2O = L-glutamate + NH4(+) [RHEA:15889]
Step 6 of 9: imidazoleglycerol-phosphate dehydratase (EC 4.2.1.19); histidinol-phosphatase (EC 3.1.3.15). Genes: hisB (DCD74_05280, A0A344J578)
  D-erythro-1-(imidazol-4-yl)glycerol 3-phosphate = 3-(imidazol-4-yl)-2-oxopropyl phosphate + H2O [RHEA:11040]
  L-histidinol phosphate + H2O = L-histidinol + phosphate [RHEA:14465]
Step 7 of 9: histidinol-phosphate transaminase (EC 2.6.1.9). Genes: hisC (DCD74_05285, A0A344J579)
  L-histidinol phosphate + 2-oxoglutarate = 3-(imidazol-4-yl)-2-oxopropyl phosphate + L-glutamate [RHEA:23744]
Step 9 of 9: histidinol dehydrogenase (EC 1.1.1.23). Genes: hisD (DCD74_05290, A0A344J580)
  L-histidinol + 2 NAD(+) + H2O = L-histidine + 2 NADH + 3 H(+) [RHEA:20641]
